L-phenylalanine biosynthesis I in Aureococcus anophagefferens
Subsystem of phaeogem Aureococcus anophagefferens, a genome-scale metabolic model of Aureococcus anophagefferens. It holds 3 reactions and 16 genes.

1. Chorismate pyruvatemutase (CHORISMATEMUT-RXN)
   chorismate <-> prephenate  (cytosol)
   Genes: EGB11496

2. Prephenate hydro-lyase (decarboxylating) (PREPHENATEDEHYDRAT-RXN)
   H+ + prephenate <-> 3-phenyl-2-oxopropanoate + H2O + CO2  (cytosol)
   Genes: EGB12266

3. L-Phenylalanine:2-oxoglutarate aminotransferase (RXN-10814)
   L-phenylalanine + 2-oxoglutarate <-> 3-phenyl-2-oxopropanoate + L-glutamate  (cytosol)
   Genes: (EGB11995) or (EGB11177) or (EGB11959 and EGB07739 and EGB08087) or (EGB10649 and EGB05041 and EGB03055) or (EGB12283) or (EGB08094) or (EGB11176) or (EGB04026) or (EGB12414) or (EGB13189)